Organism: Pichia membranifaciens NRRL Y-2026. Proteins placed by automatic annotation (unreviewed entries).

Sub-pathway: D-glucuronate from myo-inositol
Step 1 of 1: inositol oxygenase (EC 1.13.99.1). Genes: PICMEDRAFT_16306 (A0A1E3NJX7)
  myo-inositol + O2 = D-glucuronate + H2O + H(+) [RHEA:23696]

Pathway: myo-inositol degradation into D-glucuronate (polyol metabolism) in Pichia membranifaciens NRRL Y-2026.
